Organism: Umbelopsis vinacea. Proteins placed by automatic annotation (unreviewed entries).

Sub-pathway: sn-glycerol 3-phosphate from glycerol
Step 1 of 1: glycerol kinase (EC 2.7.1.30). Genes: INT44_003411 (A0A8H7PU83), INT44_000774 (A0A8H7QA81), INT44_000344 (A0A8H7U8F8)
  glycerol + ATP = sn-glycerol 3-phosphate + ADP + H(+) [RHEA:21644]

Pathway: glycerol degradation via glycerol kinase pathway (polyol metabolism) in Umbelopsis vinacea.
